# Tas2r119
Organism: Rattus norvegicus (translated from human by orthology)
Evidence: text mining, prediction, high-throughput screens or automatic expansion of pathway diagrams; not curated as such by hand
Identifier: F1LMS0

Text-mined or predicted regulation:
Transcription factors without a cited paper, each regulates transcription of Tas2r119: A6IHU9, Foxa1, Mitf, Tfap2c [PAZAR, DoRothEA confidence D]